Carbohydrate-active enzymes of one genome, by CAZy family (locus or protein name [GenBank protein]).
Glycoside Hydrolases (GH) in 17 proteins; GlycosylTransferases (GT) in 24 proteins; Carbohydrate Esterases (CE) in 3 proteins; Carbohydrate-Binding Modules (CBM) in 2 proteins

GH3
  NBV93_08630 (NagZ) [URS01973.1]
GH23
  NBV93_02180 [URS02845.1]
  NBV93_05960 [URS01510.1]
  NBV93_09725 [URS03549.1]
GH25
  NBV93_05940 [URS01506.1]
  NBV93_15710 [URS03840.1]
GH26
  NBV93_15435 [URS03790.1]
GH73
  NBV93_00175 [URS02497.1]
GH102
  NBV93_03025 [URS02996.1]
GH103
  NBV93_02350 [URS02874.1]
  NBV93_12520 [URS04234.1]
  NBV93_05935 [URS01505.1]
  NBV93_04190 [URS03201.1]
GH108
  NBV93_08740 [URS01994.1]
  NBV93_08125 [URS01896.1]
GHnc
  NBV93_12515 [URS04233.1]
  NBV93_11885 [URS04120.1]
GT2
  NBV93_15450 [URS03793.1]
  NBV93_11375 [URS02446.1]
  NBV93_12815 [URS04289.1]
  NBV93_12680 [URS04263.1]
  NBV93_08365 [URS01925.1]
GT4
  NBV93_05670 [URS03454.1]
  NBV93_10230 [URS02257.1]
  NBV93_09085 (fragment) [URS02057.1]
  NBV93_08135 [URS01898.1]
  NBV93_10285 [URS03556.1]
GT19
  NBV93_07315 (LpxB) [URS01751.1]
GT25
  NBV93_05215 [URS03373.1]
  NBV93_11255 [URS02425.1]
GT25+GT121
  NBV93_09860 [URS03552.1]
GT28
  NBV93_06015 (MurG) [URS01520.1]
GT30
  NBV93_13170 (WaaA) [URS04348.1]
GT32
  NBV93_07485 (fragment) [URS01785.1]
GT51
  NBV93_08455 [URS01941.1]
  NBV93_04415 (MtgA) [URS03240.1]
  NBV93_10020 [URS02220.1]
GT119
  NBV93_06010 (FtsW) [URS01519.1]
GTnc
  NBV93_08140 [URS01899.1]
  NBV93_10940 (fragment) [URS02370.1]
CE4
  NBV93_11135 (PuuE) [URS02403.1]
CE9
  NBV93_13705 (NagA) [URS04440.1]
CE11
  NBV93_06050 (LpxC) [URS01527.1]
CBM50
  NBV93_08585 [URS01964.1]
  NBV93_10705 [URS02329.1]

Together, these records describe Brucella abortus 24157.